Mismatch repair - Gardnerella vaginalis HMP9231
KEGG pathway gvh03430
Organism: Gardnerella vaginalis HMP9231 (Prokaryotes > Bacteria > Actinomycetota > Gardnerella)
The steps and any description are KEGG's general ones. This genome's genes are matched to them by orthology.
Class: Genetic Information Processing > Replication and repair

[Genes]
- HMPREF9231_0339: UvrD/REP helicase [K03657; EC 5.6.2.4]
- HMPREF9231_0434: putative ATP-dependent DNA helicase PcrA [K03657; EC 5.6.2.4]
- HMPREF9231_1060: UvrD/REP helicase [K03657; EC 5.6.2.4]
- xseA (HMPREF9231_1073): exodeoxyribonuclease VII, large subunit [K03601; EC 3.1.11.6]
- xseB (HMPREF9231_1072): exodeoxyribonuclease VII, small subunit [K03602; EC 3.1.11.6]
- HMPREF9231_0380: single-strand binding family protein [K03111]
- HMPREF9231_1035: DNA polymerase III, alpha subunit [K02337; EC 2.7.7.7]
- dnaN (HMPREF9231_0002): DNA polymerase III, beta subunit [K02338; EC 2.7.7.7]
- dnaX (HMPREF9231_1326): DNA polymerase III, subunit gamma and tau [K02343; EC 2.7.7.7]
- HMPREF9231_0826: putative DNA polymerase III, delta subunit [K02340; EC 2.7.7.7]
- HMPREF9231_1282: DNA polymerase III, delta' subunit [K02341; EC 2.7.7.7]
- HMPREF9231_0355: exonuclease [K02342; EC 2.7.7.7]
- ligA (HMPREF9231_0737): DNA ligase (NAD+) [K01972; EC 6.5.1.2]
